Schizophyllum commune 227.1 v1.0 (Schco2272_1)

Carbohydrate-active enzymes of this genome, by CAZy family (JGI protein ids).
Taxonomy ID: 5334
Lineage: cellular organisms; Eukaryota; Opisthokonta; Fungi; Dikarya; Basidiomycota; Agaricomycotina; Agaricomycetes; Agaricomycetidae; Agaricales; Schizophyllineae; Schizophyllaceae; Schizophyllum
PMID: 39004162
Glycoside Hydrolases (GH) in 252 proteins; GlycosylTransferases (GT) in 80 proteins; Polysaccharide Lyases (PL) in 22 proteins; Carbohydrate Esterases (CE) in 29 proteins; Auxiliary Activitys (AA) in 82 proteins; Carbohydrate-Binding Modules (CBM) in 47 proteins

GH1
  207368
  257938
  286296
GH2
  267196
  225352
  289016
  294638
  270625
GH3
  267166
  259769
  261420
  175770
  261888
  264643
  260081
  209953
  268845
  201851
  260075
GH5
  259166
  286346
  219157
  272997
  265477
  211326
  259337
  201908
  226655
  249898
  210399
  261523
  214970
  201839
  265730
  216031
GH6
  259763
GH7
  270669
  262223
GH9
  260674
GH10
  255350
  265084
  269840
  220152
GH11
  260160
GH12
  275220
GH13
  257853
  289551
  270300
  273369
  271928
  217746
  256060
  204222
  268072
GH13+GH133
  209327
GH13+GT5
  271424
  270048
GH15
  202960
  266522
GH15+CBM20
  204912
GH16
  205071
  267933
  294523
  274862
  262589
  262676
  203686
  267961
  207490
  273721
  292951
  205463
  279546
  226570
  209536
  219266
  226447
  209109
  215554
  267932
  262590
  292428
  287939
  263174
  291280
  284597
  248302
  266002
  216417
  282956
  267144
  275216
GH17
  207062
  292338
  202757
GH18
  277082
  274175
  283704
  261931
  262175
  272203
  209780
  256909
  273503
  269339
  287109
  269957
GH18+CBM5
  205668
  289485
  251213
GH20
  190436
  285377
  201599
  291266
GH23
  276308
  269808
GH25
  274342
GH26
  274991
GH27
  286172
GH28
  214779
  277503
  277598
GH29
  206348
  218845
GH30
  284378
  290385
  284381
  274941
  258357
  264773
GH31
  207439
  210782
  288321
  206501
GH32
  291043
GH35
  269656
  274921
  290916
  270767
GH37
  219739
  214563
GH38
  269880
  269881
GH43
  219926
  255707
  258277
  207951
  271539
  202591
  263620
  248755
  283763
  218992
  287865
  282994
  275393
  262409
GH43+CBM35
  291272
  267941
GH43+CBM91
  291894
  272664
GH45
  263464
  269989
GH47
  209374
  265220
  200309
  260532
  293460
  253946
GH51
  258133
  273348
  271500
GH53
  282861
GH55
  286357
  258034
GH62
  260850
GH63
  219361
GH71
  207627
  223511
  248984
  216112
  211995
  224764
  213981
  289923
  213340
  287413
GH72+CBM43
  260834
GH74
  265549
GH76
  210821
  274117
  259146
  202893
  180380
GH78
  219131
  219072
  202813
GH79
  292746
  263971
GH81+CBM92
  257106
GH85
  289781
GH88
  261352
GH92
  267206
  263060
  223510
  279869
  216537
GH93
  268115
  263366
GH95
  209746
  209823
GH105
  266603
  261854
GH114
  284523
GH115
  216175
  274659
GH125
  261795
GH128
  210500
  270679
  271909
  286948
  216243
GH131
  259525
GH131+CBM104
  274394
GH140
  268579
GH152
  287087
  274224
  214774
  256471
  213646
  265540
  267790
  258450
  223679
  292330
  221160
GH154
  205133
GH195
  204853
GHnc
  220769
  270824
  294351
  252096
  257089
  222307
  220771
  215624
  219639
  260293
GT1
  281157
  261406
  223767
  218766
  205448
  206819
  281159
  262407
  266019
GT2
  278542
  288701
  201130
  269354
  262024
  258944
  210989
  211477
  268379
  260014
  271620
GT3
  223186
GT4
  275815
  202139
  291257
  289904
GT8
  278714
  277559
  216971
  220363
  264059
GT15
  295350
  256226
  275559
  261367
  294267
  226044
GT17
  204772
GT20
  202420
  272201
  291175
GT21
  209150
GT22
  257327
  295264
  226108
GT24
  219005
GT31
  205536
GT32
  273499
  268159
  289031
GT33
  271051
GT35
  290398
  256664
GT39
  269849
  270104
  211221
GT48
  223706
  225824
GT49
  287732
GT50
  293438
GT57
  203664
  260643
GT58
  288474
GT59
  292454
GT66
  222511
GT69
  210229
  287029
GT76
  258970
GT90
  220369
  270881
  203102
  218885
  263750
  293365
GTnc
  263495
  271479
  204715
  216469
  213092
PL1
  203519
  283432
  288596
  286752
  253611
PL3
  268105
  281155
  200843
  263211
PL4
  278756
  258537
  258551
  278754
PL8
  288611
PL9
  290805
PL14
  294173
  206554
PL26
  263429
PL35
  263142
PL38
  265453
PL42
  275604
  261232
CE1
  271790
  281004
CE1+CBM1
  273747
  248971
CE4
  267693
  292266
  261559
  257290
  208249
  212794
  257083
  270381
CE5
  248438
  258873
CE8
  279309
  262776
  224878
CE9
  271807
CE12
  273837
  257380
CE15
  266767
  266655
CE16
  217340
  271662
  224082
  294661
  224783
CEnc
  203855
  281020
AA1
  214510
  288223
  271990
  281347
  226676
  280251
AA2
  225293
AA3
  286684
  207666
  270080
  257319
  266170
  217199
  276531
  223223
  214628
  204950
  204770
  223233
  269698
  266102
  223274
  255349
  270704
  281488
  276532
  222515
  278156
  267851
  270731
AA5
  290993
  265881
AA6
  277040
  257598
  277042
  200708
  261417
AA7
  278474
  290558
  203148
  290559
  268136
AA8
  250322
  248779
AA8+AA3
  215528
AA9
  214611
  220838
  269522
  262068
  268560
  271559
  282132
  258936
  267570
  288801
  263757
  263348
  249061
  258426
  294664
  217426
  217341
  267753
  188506
  267639
AA9+CBM104
  204067
  208632
AA11
  262748
  253953
  226948
  288914
  292876
  223885
  217456
  210486
AA14
  261504
  219346
  289098
  266557
AA16
  277341
  169135
CBM1
  288674
  265470
CBM1+GH10
  258924
CBM12
  259027
CBM13
  293580
  272366
  274672
  283892
  269627
  221838
  268537
CBM13+CBM13
  259940
  204379
  269376
  274699
  202017
CBM18+GH16
  271022
CBM21
  249282
  293376
  288171
CBM48
  279655
  205813
CBM48+GH13
  207274
CBM50
  207740
  289343
  269349
  276915
  251089
CBM50+CBM50
  213930
CBM63
  219748
CBMnc
  221056
  217940